Organism: Lonicera japonica
Source: MapMan bin assignment (PLAZA 5.0)

Genes assigned to this bin (1):
- Lj1A825T64

MapMan bin: Protein biosynthesis > organelle machinery > plastidial ribosome > large ribosomal subunit proteome > component psRPL13
Identifier: 17.7.2.1.11
Parent bin: Protein biosynthesis > organelle machinery > plastidial ribosome > large ribosomal subunit proteome
